Organism: Amycolatopsis eburnea. Proteins placed by automatic annotation (unreviewed entries).

Sub-pathway: alpha-ribazole from 5,6-dimethylbenzimidazole
Step 1 of 2: nicotinate-nucleotide--dimethylbenzimidazole phosphoribosyltransferase (EC 2.4.2.21). Genes: cobT (EIY87_31780, A0A3R9E1K6), cobT (EIY87_07495, A0A3R9EVF6)
  5,6-dimethylbenzimidazole + nicotinate beta-D-ribonucleotide = alpha-ribazole 5'-phosphate + nicotinate + H(+) [RHEA:11196]

Pathway: alpha-ribazole biosynthesis (nucleoside biosynthesis) in Amycolatopsis eburnea.
